A KEGG organism pathway
Organism: Floricoccus penangensis (Prokaryotes > Bacteria > Bacilli > Floricoccus)
Projected from a reference pathway through KEGG orthologs, so not all of it need apply to this organism.
Only part of this genome's gene assignments is listed here.

## Genes
  ligA (KIW23_03745): DNA ligase (NAD+) [K01972; EC 6.5.1.2]
  polA (KIW23_10470): DNA polymerase I [K02335; EC 2.7.7.7]
  pcrA (KIW23_02930): ATP-dependent DNA helicase UvrD/PcrA/SRS2 [K03657; EC 5.6.2.4]
  uvrA (KIW23_07665): excinuclease ABC subunit A [K03701]
  uvrB (KIW23_02820): excinuclease ABC subunit B [K03702]
  uvrC (KIW23_05780): excinuclease ABC subunit C [K03703]
  mfd (KIW23_00040): transcription-repair coupling factor (superfamily II helicase) [K03723; EC 5.6.2.4]

Name of this pathway: Nucleotide excision repair - Floricoccus penangensis
KEGG pathway fpen03420
Class: Genetic Information Processing > Replication and repair
